Organism: Mus musculus (translated from human by orthology)
Evidence: text mining, prediction, high-throughput screens or automatic expansion of pathway diagrams; not curated as such by hand

Text-mined or predicted regulation:
- Transcription factors without a cited paper, each regulates transcription of [this gene product]: Ctcf, E2f4, Egr1, Foxa1, Gata3, Hnf4a, Mitf, Spi1, Tfap2c [PAZAR, DoRothEA confidence D]; Foxp1 [ARACNe-GTEx, JASPAR, PAZAR, DoRothEA confidence B]; Setdb1 [ENCODE-proximal]

Target: Ypel3
Identifier: P61237
Protein name: Protein yippee-like 3